Cationic antimicrobial peptide (CAMP) resistance - Janthinobacterium aestuarii
KEGG pathway jae01503
Organism: Janthinobacterium aestuarii (Prokaryotes > Bacteria > Betaproteobacteria > Janthinobacterium)
Genes are placed on KEGG's reference pathway by orthology. The organism may not use every step.
Only part of this genome's gene assignments is listed here.
Class: Human Diseases > Drug resistance: antimicrobial

Cationic antimicrobial peptides (CAMPs) play an important role in host defense against microbial infection and are key components of the innate immune response. These are found among all classes of life ranging from prokaryotes to humans. In addition to the natural peptides, thousands of synthetic variants have been produced. CAMPs weaken the integrity of the bacterial inner and outer membranes and subsequently kill bacterial cells. On the other hand, bacteria have developed a number of mechanisms against CAMPs. These resistance mechanisms include decreased affinity to CAMPs by substitution of anionic cell surface constituents with cationic molecules; biosynthesis and crosslinking of cell envelope components; external trapping mechanisms that bind or neutralize the CAMPs by direct secretion of proteins, or the release of CAMPs binding molecules from the host cell surface; membrane efflux pumps; and production of peptidases.

Interactions and regulation (reference wiring, genes placed by orthology)
* lpxA activates KDO2-lipid A.

Genes
* lpxA (OPV09_13325): UDP-N-acetylglucosamine acyltransferase [K00677; EC 2.3.1.129]
* OPV09_22135: efflux RND transporter periplasmic adaptor subunit [K03585]
